# Cell cycle organisation > organelle division > mitochondrion and peroxisome division > mitochondrial fission factor (NETWORK/ELM1)

Organism: Acer truncatum
Source: MapMan bin assignment (PLAZA 5.0)

Genes assigned to this bin (2):
- Atru.chr8.1443
- Atru.chr3.3176

Identifier: 13.6.2.4
Parent bin: Cell cycle organisation > organelle division > mitochondrion and peroxisome division
